Dimethylallyl diphosphate biosynthesis in Sphingopyxis witflariensis

Class: Isoprenoid biosynthesis. Proteins placed by automatic annotation (unreviewed entries).

Sub-pathway: dimethylallyl diphosphate from (2E)-4-hydroxy-3-methylbutenyl diphosphate
Step 1 of 1: 4-hydroxy-3-methylbut-2-enyl diphosphate reductase (EC 1.17.7.4). Genes: ispH (CDQ91_03770, A0A246K670)
  dimethylallyl diphosphate + 2 oxidized [2Fe-2S]-[ferredoxin] + H2O = (2E)-4-hydroxy-3-methylbut-2-enyl diphosphate + 2 reduced [2Fe-2S]-[ferredoxin] + 2 H(+) [RHEA:24825]
  isopentenyl diphosphate + 2 oxidized [2Fe-2S]-[ferredoxin] + H2O = (2E)-4-hydroxy-3-methylbut-2-enyl diphosphate + 2 reduced [2Fe-2S]-[ferredoxin] + 2 H(+) [RHEA:24488]
